Methylglyoxal degradation in Aquipseudomonas alcaligenes NBRC 14159

Class: Secondary metabolite metabolism. Proteins placed by automatic annotation (unreviewed entries).

Sub-pathway: (R)-lactate from methylglyoxal
Step 1 of 2: lactoylglutathione lyase (EC 4.4.1.5). Genes: gloA (PA6_006_01940, U2ZJ69)
  (R)-S-lactoylglutathione = methylglyoxal + glutathione [RHEA:19069]
Step 2 of 2: hydroxyacylglutathione hydrolase (EC 3.1.2.6). Genes: gloB (PA6_006_01360, U2ZKB9)
  an S-(2-hydroxyacyl)glutathione + H2O = a 2-hydroxy carboxylate + glutathione + H(+) [RHEA:21864]
